A KEGG organism pathway
Organism: Xanthomonas oryzae pv. oryzicola BLS256 (Prokaryotes > Bacteria > other Gammaproteobacteria > Xanthomonas)
Derived from the reference map by orthology, which does not show that the pathway is active here.

## Reactions
* 2-Oxo-2,3-dihydrofuran-5-acetate => 3-Oxoadipate. 2-Oxo-2,3-dihydrofuran-5-acetate + H2O <=> 3-Oxoadipate (R02991, EC 3.1.1.24). Catalysed by 3-oxoadipate enol-lactonase: pcaD (XOC_4542).
* 3-Oxoadipyl-CoA => Succinyl-CoA + Acetyl-CoA. Succinyl-CoA + Acetyl-CoA <=> CoA + 3-Oxoadipyl-CoA (R00829, EC 2.3.1.16, 2.3.1.174). Catalysed by acetyl-CoA acyltransferase: XOC_2423; 3-oxoadipyl-CoA thiolase: pcaF (XOC_4546).
* 3,4-Dihydroxybenzoate => 3-Carboxy-cis,cis-muconate. 3,4-Dihydroxybenzoate + Oxygen <=> 3-Carboxy-cis,cis-muconate (R01631, EC 1.13.11.3). Catalysed by protocatechuate 3,4-dioxygenase, alpha subunit: pcaG (XOC_4544); protocatechuate 3,4-dioxygenase, beta subunit: pcaH (XOC_4545).
* 3-Carboxy-cis,cis-muconate => 2-Carboxy-2,5-dihydro-5-oxofuran-2-acetate. 2-Carboxy-2,5-dihydro-5-oxofuran-2-acetate <=> 3-Carboxy-cis,cis-muconate (R03307, EC 5.5.1.2). Catalysed by 3-carboxy-cis,cis-muconate cycloisomerase: pcaB (XOC_4543).
* 2-Carboxy-2,5-dihydro-5-oxofuran-2-acetate <=> 2-Oxo-2,3-dihydrofuran-5-acetate. 2-Carboxy-2,5-dihydro-5-oxofuran-2-acetate <=> 2-Oxo-2,3-dihydrofuran-5-acetate + CO2 (R03470, EC 4.1.1.44). Catalysed by 4-carboxymuconolactone decarboxylase: pcaC (XOC_4541).
* Parapyruvate => Pyruvate. Parapyruvate <=> 2 Pyruvate (R00008, EC 4.1.3.17). Catalysed by 4-hydroxy-4-methyl-2-oxoglutarate aldolase: ligK (XOC_0386).
* 4-Hydroxybenzoate <=> 3,4-Dihydroxybenzoate. 4-Hydroxybenzoate + Oxygen + NADPH + H+ <=> 3,4-Dihydroxybenzoate + NADP+ + H2O (R01298, EC 1.14.13.2). Catalysed by p-hydroxybenzoate 3-monooxygenase: pobA (XOC_4557).
* 3-Hydroxypimeloyl-CoA => 3-Oxopimeloyl-CoA. 3-Hydroxypimeloyl-CoA + NAD+ <=> 3-Oxopimeloyl-CoA + NADH + H+ (R05305, EC 1.1.1.35). Catalysed by 3-hydroxyacyl-CoA dehydrogenase / enoyl-CoA hydratase / 3-hydroxybutyryl-CoA epimerase: XOC_3189; 3-hydroxyacyl-CoA dehydrogenase: XOC_2424.
* 3-Oxopimeloyl-CoA => Glutaryl-CoA. 3-Oxopimeloyl-CoA + CoA <=> Glutaryl-CoA + Acetyl-CoA (R05586, EC 2.3.1.16). Catalysed by acetyl-CoA acyltransferase: XOC_2423.
* Glutaryl-CoA => Crotonoyl-CoA. Glutaryl-CoA + Electron-transferring flavoprotein <=> Crotonoyl-CoA + Reduced electron-transferring flavoprotein + CO2 (R02488, EC 1.3.8.6). Catalysed by glutaryl-CoA dehydrogenase: XOC_3003.
* Crotonoyl-CoA => (S)-3-Hydroxybutanoyl-CoA. (S)-3-Hydroxybutanoyl-CoA <=> Crotonoyl-CoA + H2O (R03026, EC 4.2.1.17). Catalysed by 3-hydroxyacyl-CoA dehydrogenase / enoyl-CoA hydratase / 3-hydroxybutyryl-CoA epimerase: XOC_3189.
* Acetoacetyl-CoA => Acetyl-CoA. 2 Acetyl-CoA <=> CoA + Acetoacetyl-CoA (R00238, EC 2.3.1.16, 2.3.1.9). Catalysed by acetyl-CoA C-acetyltransferase: XOC_0306, XOC_3155; acetyl-CoA acyltransferase: XOC_2423.
* (1E)-4-Oxobut-1-ene-1,2,4-tricarboxylate => 4-Carboxy-4-hydroxy-2-oxoadipate. 4-Carboxy-4-hydroxy-2-oxoadipate <=> (1E)-4-Oxobut-1-ene-1,2,4-tricarboxylate + H2O (R04478, EC 4.2.1.83). Catalysed by 4-oxalmesaconate hydratase: XOC_0383.
* 4-Carboxy-4-hydroxy-2-oxoadipate <=> Oxaloacetate + Pyruvate (R00350, EC 4.1.3.17). Catalysed by 4-hydroxy-4-methyl-2-oxoglutarate aldolase: ligK.
* (1E)-4-Oxobut-1-ene-1,2,4-tricarboxylate <=> (1E,3E)-4-Hydroxybuta-1,3-diene-1,2,4-tricarboxylate (R07839, EC 5.3.2.8). Catalysed by 4-oxalomesaconate tautomerase: XOC_0385.

This pathway is Benzoate degradation - Xanthomonas oryzae pv. oryzicola BLS256.
KEGG pathway xor00362
Class: Metabolism > Xenobiotics biodegradation and metabolism
